A KEGG organism pathway
Organism: Nipponia nippon (crested ibis) (Eukaryotes > Animals > Birds > other Neoaves)
The steps and any description are KEGG's general ones. This genome's genes are matched to them by orthology.

Reaction sequence 1
1) Acyl-CoA + Acetyl-CoA => 3-Oxoacyl-CoA. Acyl-CoA + Acetyl-CoA <=> CoA + 3-Oxoacyl-CoA (R00391, EC 2.3.1.16). Catalysed by acetyl-CoA acyltransferase 2: ACAA2 (104010858); acetyl-CoA acyltransferase: HADHB (104014721).
2) 3-Oxoacyl-CoA <=> (3S)-3-Hydroxyacyl-CoA. (3S)-3-Hydroxyacyl-CoA + NAD+ <=> 3-Oxoacyl-CoA + NADH + H+ (R01778, EC 1.1.1.211, 1.1.1.35). Catalysed by 3-hydroxyacyl-CoA dehydrogenase: HADH (104021316); enoyl-CoA hydratase / long-chain 3-hydroxyacyl-CoA dehydrogenase: HADHA (104014780).
3) (3S)-3-Hydroxyacyl-CoA <=> trans-2,3-Dehydroacyl-CoA. (3S)-3-Hydroxyacyl-CoA <=> trans-2,3-Dehydroacyl-CoA + H2O (R02685, EC 4.2.1.17). Catalysed by enoyl-CoA hydratase: ECHS1 (104013578); enoyl-CoA hydratase / long-chain 3-hydroxyacyl-CoA dehydrogenase: HADHA.
4) trans-2,3-Dehydroacyl-CoA => Acyl-CoA. Acyl-CoA + NADP+ <=> trans-2,3-Dehydroacyl-CoA + NADPH + H+ (R07162, EC 1.3.1.38). Catalysed by mitochondrial enoyl-[acyl-carrier protein] reductase / trans-2-enoyl-CoA reductase: MECR (104017818).
5) From the substrate of step 1: Butanoyl-CoA + Acetyl-CoA => 3-Oxohexanoyl-CoA. Acetyl-CoA + Butanoyl-CoA <=> CoA + 3-Oxohexanoyl-CoA (R01177, EC 2.3.1.16). Catalysed by acetyl-CoA acyltransferase 2: ACAA2; acetyl-CoA acyltransferase: HADHB.
6) 3-Oxohexanoyl-CoA <=> (S)-Hydroxyhexanoyl-CoA. (S)-Hydroxyhexanoyl-CoA + NAD+ <=> 3-Oxohexanoyl-CoA + NADH + H+ (R04748, EC 1.1.1.211, 1.1.1.35). Catalysed by 3-hydroxyacyl-CoA dehydrogenase: HADH; enoyl-CoA hydratase / long-chain 3-hydroxyacyl-CoA dehydrogenase: HADHA.
7) (S)-Hydroxyhexanoyl-CoA <=> trans-Hex-2-enoyl-CoA. (S)-Hydroxyhexanoyl-CoA <=> trans-Hex-2-enoyl-CoA + H2O (R04749, EC 4.2.1.17). Catalysed by enoyl-CoA hydratase: ECHS1; enoyl-CoA hydratase / long-chain 3-hydroxyacyl-CoA dehydrogenase: HADHA.
8) trans-Hex-2-enoyl-CoA => Hexanoyl-CoA. trans-Hex-2-enoyl-CoA + NADPH + H+ <=> Hexanoyl-CoA + NADP+ (R06985, EC 1.3.1.38). Catalysed by mitochondrial enoyl-[acyl-carrier protein] reductase / trans-2-enoyl-CoA reductase: MECR.
9) Hexanoyl-CoA + Acetyl-CoA => 3-Oxooctanoyl-CoA. Hexanoyl-CoA + Acetyl-CoA <=> CoA + 3-Oxooctanoyl-CoA (R04747, EC 2.3.1.16). Catalysed by acetyl-CoA acyltransferase 2: ACAA2; acetyl-CoA acyltransferase: HADHB.
10) 3-Oxooctanoyl-CoA <=> (S)-3-Hydroxyoctanoyl-CoA. (S)-3-Hydroxyoctanoyl-CoA + NAD+ <=> 3-Oxooctanoyl-CoA + NADH + H+ (R04745, EC 1.1.1.211, 1.1.1.35). Catalysed by 3-hydroxyacyl-CoA dehydrogenase: HADH; enoyl-CoA hydratase / long-chain 3-hydroxyacyl-CoA dehydrogenase: HADHA.
11) (S)-3-Hydroxyoctanoyl-CoA <=> trans-Oct-2-enoyl-CoA. (S)-3-Hydroxyoctanoyl-CoA <=> trans-Oct-2-enoyl-CoA + H2O (R04746, EC 4.2.1.17). Catalysed by enoyl-CoA hydratase: ECHS1; enoyl-CoA hydratase / long-chain 3-hydroxyacyl-CoA dehydrogenase: HADHA.
12) trans-Oct-2-enoyl-CoA => Octanoyl-CoA. Octanoyl-CoA + NADP+ <=> trans-Oct-2-enoyl-CoA + NADPH + H+ (R03776, EC 1.3.1.38). Catalysed by mitochondrial enoyl-[acyl-carrier protein] reductase / trans-2-enoyl-CoA reductase: MECR.
13) Octanoyl-CoA + Acetyl-CoA => 3-Oxodecanoyl-CoA. Octanoyl-CoA + Acetyl-CoA <=> CoA + 3-Oxodecanoyl-CoA (R03778, EC 2.3.1.16). Catalysed by acetyl-CoA acyltransferase 2: ACAA2; acetyl-CoA acyltransferase: HADHB.
14) 3-Oxodecanoyl-CoA <=> (S)-Hydroxydecanoyl-CoA. (S)-Hydroxydecanoyl-CoA + NAD+ <=> 3-Oxodecanoyl-CoA + NADH + H+ (R04743, EC 1.1.1.211, 1.1.1.35). Catalysed by 3-hydroxyacyl-CoA dehydrogenase: HADH; enoyl-CoA hydratase / long-chain 3-hydroxyacyl-CoA dehydrogenase: HADHA.
15) (S)-Hydroxydecanoyl-CoA <=> trans-Dec-2-enoyl-CoA. (S)-Hydroxydecanoyl-CoA <=> trans-Dec-2-enoyl-CoA + H2O (R04744, EC 4.2.1.17). Catalysed by enoyl-CoA hydratase: ECHS1; enoyl-CoA hydratase / long-chain 3-hydroxyacyl-CoA dehydrogenase: HADHA.
16) trans-Dec-2-enoyl-CoA => Decanoyl-CoA. Decanoyl-CoA + NADP+ <=> trans-Dec-2-enoyl-CoA + NADPH + H+ (R04753, EC 1.3.1.38). Catalysed by mitochondrial enoyl-[acyl-carrier protein] reductase / trans-2-enoyl-CoA reductase: MECR.
17) Decanoyl-CoA + Acetyl-CoA => 3-Oxododecanoyl-CoA. Decanoyl-CoA + Acetyl-CoA <=> CoA + 3-Oxododecanoyl-CoA (R04742, EC 2.3.1.16). Catalysed by acetyl-CoA acyltransferase 2: ACAA2; acetyl-CoA acyltransferase: HADHB.
18) 3-Oxododecanoyl-CoA <=> (S)-3-Hydroxydodecanoyl-CoA. (S)-3-Hydroxydodecanoyl-CoA + NAD+ <=> 3-Oxododecanoyl-CoA + NADH + H+ (R04741, EC 1.1.1.211, 1.1.1.35). Catalysed by 3-hydroxyacyl-CoA dehydrogenase: HADH; enoyl-CoA hydratase / long-chain 3-hydroxyacyl-CoA dehydrogenase: HADHA.
19) (S)-3-Hydroxydodecanoyl-CoA <=> 2-trans-Dodecenoyl-CoA. (S)-3-Hydroxydodecanoyl-CoA <=> 2-trans-Dodecenoyl-CoA + H2O (R04170, EC 4.2.1.17). Catalysed by enoyl-CoA hydratase: ECHS1; enoyl-CoA hydratase / long-chain 3-hydroxyacyl-CoA dehydrogenase: HADHA.
20) 2-trans-Dodecenoyl-CoA => Lauroyl-CoA. Lauroyl-CoA + NADP+ <=> 2-trans-Dodecenoyl-CoA + NADPH + H+ (R03856, EC 1.3.1.38). Catalysed by mitochondrial enoyl-[acyl-carrier protein] reductase / trans-2-enoyl-CoA reductase: MECR.
21) Lauroyl-CoA + Acetyl-CoA => 3-Oxotetradecanoyl-CoA. Lauroyl-CoA + Acetyl-CoA <=> CoA + 3-Oxotetradecanoyl-CoA (R03858, EC 2.3.1.16). Catalysed by acetyl-CoA acyltransferase 2: ACAA2; acetyl-CoA acyltransferase: HADHB.
22) 3-Oxotetradecanoyl-CoA <=> (S)-3-Hydroxytetradecanoyl-CoA. (S)-3-Hydroxytetradecanoyl-CoA + NAD+ <=> 3-Oxotetradecanoyl-CoA + NADH (R04739, EC 1.1.1.211, 1.1.1.35). Catalysed by 3-hydroxyacyl-CoA dehydrogenase: HADH; enoyl-CoA hydratase / long-chain 3-hydroxyacyl-CoA dehydrogenase: HADHA.
23) (S)-3-Hydroxytetradecanoyl-CoA <=> trans-Tetradec-2-enoyl-CoA. (S)-3-Hydroxytetradecanoyl-CoA <=> trans-Tetradec-2-enoyl-CoA + H2O (R04740, EC 4.2.1.17). Catalysed by enoyl-CoA hydratase: ECHS1; enoyl-CoA hydratase / long-chain 3-hydroxyacyl-CoA dehydrogenase: HADHA.
24) trans-Tetradec-2-enoyl-CoA => Tetradecanoyl-CoA. Tetradecanoyl-CoA + NADP+ <=> trans-Tetradec-2-enoyl-CoA + NADPH + H+ (R03989, EC 1.3.1.38). Catalysed by mitochondrial enoyl-[acyl-carrier protein] reductase / trans-2-enoyl-CoA reductase: MECR.
25) Tetradecanoyl-CoA + Acetyl-CoA => 3-Oxopalmitoyl-CoA. Tetradecanoyl-CoA + Acetyl-CoA <=> CoA + 3-Oxopalmitoyl-CoA (R03991, EC 2.3.1.16). Catalysed by acetyl-CoA acyltransferase 2: ACAA2; acetyl-CoA acyltransferase: HADHB.
26) 3-Oxopalmitoyl-CoA <=> (S)-3-Hydroxyhexadecanoyl-CoA. (S)-3-Hydroxyhexadecanoyl-CoA + NAD+ <=> 3-Oxopalmitoyl-CoA + NADH + H+ (R04737, EC 1.1.1.211, 1.1.1.35). Catalysed by 3-hydroxyacyl-CoA dehydrogenase: HADH; enoyl-CoA hydratase / long-chain 3-hydroxyacyl-CoA dehydrogenase: HADHA.
27) (S)-3-Hydroxyhexadecanoyl-CoA <=> trans-Hexadec-2-enoyl-CoA. (S)-3-Hydroxyhexadecanoyl-CoA <=> trans-Hexadec-2-enoyl-CoA + H2O (R04738, EC 4.2.1.17). Catalysed by enoyl-CoA hydratase: ECHS1; enoyl-CoA hydratase / long-chain 3-hydroxyacyl-CoA dehydrogenase: HADHA.
28) trans-Hexadec-2-enoyl-CoA => Palmitoyl-CoA. Palmitoyl-CoA + NADP+ <=> trans-Hexadec-2-enoyl-CoA + NADPH + H+ (R01278, EC 1.3.1.38). Catalysed by mitochondrial enoyl-[acyl-carrier protein] reductase / trans-2-enoyl-CoA reductase: MECR.

Further reactions
* Palmitoyl-CoA => Hexadecanoic acid. Palmitoyl-CoA + H2O <=> CoA + Hexadecanoic acid (R01274, EC 3.1.2.2, 3.1.2.22). Catalysed by acyl-coenzyme A thioesterase 1/2/4: 104020333, 104020350, 104020431; palmitoyl-protein thioesterase: PPT1 (104017862); acyl-coenzyme A thioesterase 7: ACOT7 (104008928).
* Malonyl-CoA + Very-long-chain acyl-CoA => Very-long-chain 3-oxoacyl-CoA. Very-long-chain acyl-CoA + Malonyl-CoA <=> Very-long-chain 3-oxoacyl-CoA + CO2 + CoA (R10825, EC 2.3.1.199). Catalysed by elongation of very long chain fatty acids protein 6: ELOVL6 (104021156); elongation of very long chain fatty acids protein 2: ELOVL2 (104021823); elongation of very long chain fatty acids protein 5: ELOVL5 (104009370); elongation of very long chain fatty acids protein 1: ELOVL1 (104015438); elongation of very long chain fatty acids protein 4: 104021788, ELOVL4 (104022023); elongation of very long chain fatty acids protein 7: ELOVL7 (104021078), 104022974.
* Very-long-chain 3-oxoacyl-CoA => Very-long-chain (3R)-3-hydroxyacyl-CoA. Very-long-chain (3R)-3-hydroxyacyl-CoA + NADP+ <=> Very-long-chain 3-oxoacyl-CoA + NADPH + H+ (R10826, EC 1.1.1.330). Catalysed by 17beta-estradiol 17-dehydrogenase / very-long-chain 3-oxoacyl-CoA reductase: HSD17B12 (104019569).
* Very-long-chain (3R)-3-hydroxyacyl-CoA => Very-long-chain trans-2,3-dehydroacyl-CoA. Very-long-chain (3R)-3-hydroxyacyl-CoA <=> Very-long-chain trans-2,3-dehydroacyl-CoA + H2O (R10827, EC 4.2.1.134). Catalysed by very-long-chain (3R)-3-hydroxyacyl-CoA dehydratase: HACD1 (104013313), HACD4 (104017928), HACD2 (104020301).
* Very-long-chain trans-2,3-dehydroacyl-CoA => Long-chain acyl-CoA. Very-long-chain acyl-CoA + NADP+ <=> Very-long-chain trans-2,3-dehydroacyl-CoA + NADPH + H+ (R10828, EC 1.3.1.93). Catalysed by very-long-chain enoyl-CoA reductase: TECR (104009615), 104015498.
* Long-chain acyl-CoA => Long-chain fatty acid. Long-chain acyl-CoA + H2O <=> Long-chain fatty acid + CoA (R09450, EC 3.1.2.2). Catalysed by acyl-coenzyme A thioesterase 1/2/4: 104020333, 104020350, 104020431; acyl-coenzyme A thioesterase 7: ACOT7; acyl-coenzyme A thioesterase MBLAC2: MBLAC2 (104012489).

Compounds on the reference map, across all species
Acetyl-CoA; Acyl-CoA; Malonyl-CoA; Butanoyl-CoA; Palmitoyl-CoA; Fatty acid; Hexadecanoic acid; 3-Oxoacyl-CoA; 2,3-Dehydroacyl-CoA; Long-chain fatty acid; (3S)-3-Hydroxyacyl-CoA; trans-2,3-Dehydroacyl-CoA; Lauroyl-CoA; Octanoyl-CoA; Tetradecanoyl-CoA; Long-chain acyl-CoA; 2-trans-Dodecenoyl-CoA; (S)-3-Hydroxyhexadecanoyl-CoA; 3-Oxopalmitoyl-CoA; (S)-3-Hydroxytetradecanoyl-CoA; 3-Oxotetradecanoyl-CoA; (S)-3-Hydroxydodecanoyl-CoA; 3-Oxododecanoyl-CoA; (S)-Hydroxydecanoyl-CoA; 3-Oxodecanoyl-CoA; (S)-3-Hydroxyoctanoyl-CoA; 3-Oxooctanoyl-CoA; (S)-Hydroxyhexanoyl-CoA; 3-Oxohexanoyl-CoA; Hexanoyl-CoA; trans-Hex-2-enoyl-CoA; trans-Hexadec-2-enoyl-CoA; trans-Tetradec-2-enoyl-CoA; Decanoyl-CoA; trans-Dec-2-enoyl-CoA; trans-Oct-2-enoyl-CoA; Very-long-chain acyl-CoA; Very-long-chain 3-oxoacyl-CoA; Very-long-chain (3R)-3-hydroxyacyl-CoA; Very-long-chain trans-2,3-dehydroacyl-CoA

Name of this pathway: Fatty acid elongation - Nipponia nippon (crested ibis)
KEGG pathway nni00062
Class: Metabolism > Lipid metabolism

Modules complete in this genome
* Fatty acid elongation in endoplasmic reticulum (M00415)
* Fatty acid elongation in mitochondria (M00085)

Related pathways
* Fatty acid degradation
